Phosphatidylinositol signaling system - Pygoscelis adeliae (Adelie penguin)
KEGG pathway padl04070
Organism: Pygoscelis adeliae (Adelie penguin) (Eukaryotes > Animals > Birds > other Neoaves)
Genes are placed on KEGG's reference pathway by orthology. The organism may not use every step.
Only part of this genome's gene assignments is listed here.
Class: Environmental Information Processing > Signal transduction

[Reactions]
  1D-myo-Inositol 3-phosphate => myo-Inositol. 1D-myo-Inositol 3-phosphate + H2O <=> myo-Inositol + Orthophosphate (R01187, EC 3.1.3.25). Catalysed by myo-inositol-1(or 4)-monophosphatase: IMPA2 (103912333), IMPA1 (103926172).
  1-Phosphatidyl-D-myo-inositol => 1,2-Diacyl-sn-glycerol + Inositol 1-phosphate. 1-Phosphatidyl-D-myo-inositol + H2O <=> Inositol 1-phosphate + 1,2-Diacyl-sn-glycerol (R03332, EC 3.1.4.11). Catalysed by phosphatidylinositol phospholipase C, gamma-1: PLCG1 (103912439), 103925979; phosphatidylinositol phospholipase C, delta: PLCD4 (103917674), PLCD3 (103920631), PLCD1 (103924728); phosphatidylinositol phospholipase C, beta: PLCB4 (103913124), PLCB1 (103913125), PLCB2 (103924964); phosphatidylinositol phospholipase C, gamma-2: PLCG2 (103923865); phosphatidylinositol phospholipase C, epsilon: PLCE1 (103921343); phosphatidylinositol phospholipase C, zeta: PLCZ1 (103924343).
  Inositol 1-phosphate => myo-Inositol. Inositol 1-phosphate + H2O <=> myo-Inositol + Orthophosphate (R01185, EC 3.1.3.25). Catalysed by myo-inositol-1(or 4)-monophosphatase: IMPA2, IMPA1.
  1,2-Diacyl-sn-glycerol => Phosphatidate. ATP + 1,2-Diacyl-sn-glycerol <=> ADP + Phosphatidate (R02240, EC 2.7.1.107). Catalysed by diacylglycerol kinase (ATP): DGKD (103912694), DGKH (103915908), DGKG (103916240), DGKE (103916666), DGKB (103918710), DGKQ (103921072), DGKZ (103921737), DGKK (103923621), DGKI (103924398).
  Phosphatidate => CDP-diacylglycerol. CTP + Phosphatidate <=> Diphosphate + CDP-diacylglycerol (R01799, EC 2.7.7.41). Catalysed by phosphatidate cytidylyltransferase: CDS2 (103919666), CDS1 (103919916).
  1-Phosphatidyl-D-myo-inositol => 1-Phosphatidyl-1D-myo-inositol 4-phosphate. ATP + 1-Phosphatidyl-D-myo-inositol <=> ADP + 1-Phosphatidyl-1D-myo-inositol 4-phosphate (R03361, EC 2.7.1.67). Catalysed by phosphatidylinositol 4-kinase A: PI4KA (103922592); phosphatidylinositol 4-kinase type 2: PI4K2B (103913396), PI4K2A (103916329); phosphatidylinositol 4-kinase B: PI4KB (103924095).
  1-Phosphatidyl-1D-myo-inositol 4-phosphate => 1-Phosphatidyl-D-myo-inositol 4,5-bisphosphate. ATP + 1-Phosphatidyl-1D-myo-inositol 4-phosphate <=> ADP + 1-Phosphatidyl-D-myo-inositol 4,5-bisphosphate (R03469, EC 2.7.1.68). Catalysed by 1-phosphatidylinositol-4-phosphate 5-kinase: PIP5K1C (103916065), PIP5K1B (103920365), PIP5K1A (103924092).
  1-Phosphatidyl-D-myo-inositol 4,5-bisphosphate => D-myo-Inositol 1,4,5-trisphosphate + 1,2-Diacyl-sn-glycerol. 1-Phosphatidyl-D-myo-inositol 4,5-bisphosphate + H2O <=> D-myo-Inositol 1,4,5-trisphosphate + 1,2-Diacyl-sn-glycerol (R03435, EC 3.1.4.11). Catalysed by phosphatidylinositol phospholipase C, gamma-1: PLCG1, 103925979; phosphatidylinositol phospholipase C, delta: PLCD4, PLCD3, PLCD1; phosphatidylinositol phospholipase C, beta: PLCB4, PLCB1, PLCB2; phosphatidylinositol phospholipase C, gamma-2: PLCG2; phosphatidylinositol phospholipase C, epsilon: PLCE1; phosphatidylinositol phospholipase C, zeta: PLCZ1.
  D-myo-Inositol 1,4,5-trisphosphate => 1D-myo-Inositol 1,4-bisphosphate. D-myo-Inositol 1,4,5-trisphosphate + H2O <=> 1D-myo-Inositol 1,4-bisphosphate + Orthophosphate (R03394, EC 3.1.3.56). Catalysed by inositol polyphosphate 5-phosphatase INPP5A: INPP5A (103918623).
  myo-Inositol 4-phosphate => myo-Inositol. myo-Inositol 4-phosphate + H2O <=> myo-Inositol + Orthophosphate (R01186, EC 3.1.3.25). Catalysed by myo-inositol-1(or 4)-monophosphatase: IMPA2, IMPA1.
  D-myo-Inositol 1,4,5-trisphosphate => 1D-myo-Inositol 1,3,4,5-tetrakisphosphate. ATP + D-myo-Inositol 1,4,5-trisphosphate <=> ADP + 1D-myo-Inositol 1,3,4,5-tetrakisphosphate (R03433, EC 2.7.1.127). Catalysed by 1D-myo-inositol-triphosphate 3-kinase: ITPKA (103912853), ITPKB (103925010).
  1D-myo-Inositol 1,3,4,5-tetrakisphosphate => 1D-myo-Inositol 1,3,4-trisphosphate. 1D-myo-Inositol 1,3,4,5-tetrakisphosphate + H2O <=> 1D-myo-Inositol 1,3,4-trisphosphate + Orthophosphate (R03430, EC 3.1.3.56). Catalysed by inositol polyphosphate 5-phosphatase INPP5A: INPP5A.
  1D-myo-Inositol 1,3,4-trisphosphate => 1D-myo-Inositol 1,3,4,6-tetrakisphosphate. ATP + 1D-myo-Inositol 1,3,4-trisphosphate <=> ADP + 1D-myo-Inositol 1,3,4,6-tetrakisphosphate (R03429, EC 2.7.1.159). Catalysed by inositol-1,3,4-trisphosphate 5/6-kinase / inositol-tetrakisphosphate 1-kinase: ITPK1 (103923943).
  1D-myo-Inositol 1,3,4,6-tetrakisphosphate => 1D-myo-Inositol 1,3,4,5,6-pentakisphosphate. ATP + 1D-myo-Inositol 1,3,4,6-tetrakisphosphate <=> ADP + 1D-myo-Inositol 1,3,4,5,6-pentakisphosphate (R03478, EC 2.7.1.140). Catalysed by inositol-polyphosphate multikinase: IPMK (103916492).
  1D-myo-Inositol 1,3,4,5,6-pentakisphosphate => Phytic acid. Phytic acid + ADP <=> 1D-myo-Inositol 1,3,4,5,6-pentakisphosphate + ATP (R05202, EC 2.7.1.158). Catalysed by inositol-pentakisphosphate 2-kinase: IPPK (103921330).
  Phytic acid => 1-Diphosinositol pentakisphosphate. ATP + Phytic acid <=> ADP + 1-Diphosinositol pentakisphosphate (R05799, EC 2.7.4.24). Catalysed by inositol-hexakisphosphate/diphosphoinositol-pentakisphosphate 1-kinase: PPIP5K1 (103914870), PPIP5K2 (103920861).
  1-Diphosinositol pentakisphosphate => 1D-myo-Inositol 1,5-bis(diphosphate) 2,3,4,6-tetrakisphosphate. ATP + 1-Diphosinositol pentakisphosphate <=> ADP + 1D-myo-Inositol 1,5-bis(diphosphate) 2,3,4,6-tetrakisphosphate (R10548, EC 2.7.4.21). Catalysed by inositol-hexakisphosphate 5-kinase: IP6K2 (103915472), IP6K3 (103919823), IP6K1 (103922949).
  Phytic acid => 5-PP-InsP5. ATP + Phytic acid <=> ADP + 5-PP-InsP5 (R09087, EC 2.7.4.21). Catalysed by inositol-hexakisphosphate 5-kinase: IP6K2, IP6K3, IP6K1.
  5-PP-InsP5 => 1D-myo-Inositol 1,5-bis(diphosphate) 2,3,4,6-tetrakisphosphate. ATP + 5-PP-InsP5 <=> ADP + 1D-myo-Inositol 1,5-bis(diphosphate) 2,3,4,6-tetrakisphosphate (R08964, EC 2.7.4.24). Catalysed by inositol-hexakisphosphate/diphosphoinositol-pentakisphosphate 1-kinase: PPIP5K1, PPIP5K2.
  1D-myo-Inositol 1,3,4-trisphosphate => D-myo-Inositol 1,3-bisphosphate. 1D-myo-Inositol 1,3,4-trisphosphate + H2O <=> D-myo-Inositol 1,3-bisphosphate + Orthophosphate (R10950, EC 3.1.3.66). Catalysed by inositol polyphosphate-4-phosphatase: INPP4A (103916588), INPP4B (103920894).
  D-myo-Inositol 1,3-bisphosphate => Inositol 1-phosphate. D-myo-Inositol 1,3-bisphosphate + H2O <=> Inositol 1-phosphate + Orthophosphate (R03330, EC 3.1.3.64). Catalysed by myotubularin: MTM1 (103922865).
  1D-myo-Inositol 1,3,4,5-tetrakisphosphate => 1D-myo-Inositol 1,3,4,5,6-pentakisphosphate. ATP + 1D-myo-Inositol 1,3,4,5-tetrakisphosphate <=> ADP + 1D-myo-Inositol 1,3,4,5,6-pentakisphosphate (R10953, EC 2.7.1.151). Catalysed by inositol-polyphosphate multikinase: IPMK.
  D-myo-Inositol 1,4,5-trisphosphate => 1D-myo-Inositol 1,4,5,6-tetrakisphosphate. ATP + D-myo-Inositol 1,4,5-trisphosphate <=> ADP + 1D-myo-Inositol 1,4,5,6-tetrakisphosphate (R05800, EC 2.7.1.151). Catalysed by inositol-polyphosphate multikinase: IPMK.
  1D-myo-Inositol 1,4,5,6-tetrakisphosphate => 1D-myo-Inositol 1,3,4,5,6-pentakisphosphate. ATP + 1D-myo-Inositol 1,4,5,6-tetrakisphosphate <=> ADP + 1D-myo-Inositol 1,3,4,5,6-pentakisphosphate (R05801, EC 2.7.1.151). Catalysed by inositol-polyphosphate multikinase: IPMK.
  1-Phosphatidyl-D-myo-inositol 4,5-bisphosphate => 1-Phosphatidyl-1D-myo-inositol 4-phosphate. 1-Phosphatidyl-D-myo-inositol 4,5-bisphosphate + H2O <=> 1-Phosphatidyl-1D-myo-inositol 4-phosphate + Orthophosphate (R04404, EC 3.1.3.36). Catalysed by inositol polyphosphate 5-phosphatase INPP5B/F: INPP5B (103920484), OCRL (103923615); inositol polyphosphate 5-phosphatase INPP5E: INPP5E (103915254); synaptojanin: SYNJ2 (103912727), SYNJ1 (103920252).
  1-Phosphatidyl-1D-myo-inositol 4-phosphate => 1-Phosphatidyl-1D-myo-inositol 3,4-bisphosphate. ATP + 1-Phosphatidyl-1D-myo-inositol 4-phosphate <=> ADP + 1-Phosphatidyl-1D-myo-inositol 3,4-bisphosphate (R05795, EC 2.7.1.154). Catalysed by phosphatidylinositol-4-phosphate 3-kinase: PIK3C2B (103919855), PIK3C2A (103920719), PIK3C2G (103924344); phosphoinositide-3-kinase regulatory subunit alpha/beta/delta: PIK3R3 (103919124), PIK3R1 (103919717), PIK3R2 (103926435).
  1-Phosphatidyl-1D-myo-inositol 3,4-bisphosphate => 1-Phosphatidyl-1D-myo-inositol 3-phosphate. D-myo-Inositol 3,4-bisphosphate + H2O <=> 1D-myo-Inositol 3-phosphate + Orthophosphate (R04372, EC 3.1.3.66). Catalysed by inositol polyphosphate-4-phosphatase: INPP4A, INPP4B.
  1-Phosphatidyl-1D-myo-inositol 3-phosphate => 1-Phosphatidyl-D-myo-inositol. 1-Phosphatidyl-1D-myo-inositol 3-phosphate + H2O <=> 1-Phosphatidyl-D-myo-inositol + Orthophosphate (R03363, EC 3.1.3.64, 3.1.3.67). Catalysed by myotubularin: MTM1; phosphatidylinositol-3,4,5-trisphosphate 3-phosphatase and dual-specificity protein phosphatase PTEN: PTEN (103924277).
  1-Phosphatidyl-D-myo-inositol => 1-Phosphatidyl-1D-myo-inositol 3-phosphate. ATP + 1-Phosphatidyl-D-myo-inositol <=> ADP + 1-Phosphatidyl-1D-myo-inositol 3-phosphate (R03362, EC 2.7.1.137, 2.7.1.154). Catalysed by phosphatidylinositol 3-kinase: PIK3C3 (103923250); phosphatidylinositol-4-phosphate 3-kinase: PIK3C2B, PIK3C2A, PIK3C2G; phosphoinositide-3-kinase regulatory subunit alpha/beta/delta: PIK3R3, PIK3R1, PIK3R2.
  1-Phosphatidyl-1D-myo-inositol 3-phosphate => 1-Phosphatidyl-1D-myo-inositol 3,5-bisphosphate. ATP + 1-Phosphatidyl-1D-myo-inositol 3-phosphate <=> ADP + 1-Phosphatidyl-1D-myo-inositol 3,5-bisphosphate (R05802, EC 2.7.1.150). Catalysed by 1-phosphatidylinositol-3-phosphate 5-kinase: PIKFYVE (103923799).
  1-Phosphatidyl-1D-myo-inositol 3,5-bisphosphate => 1-Phosphatidyl-1D-myo-inositol 5-phosphate. 1-Phosphatidyl-1D-myo-inositol 3,5-bisphosphate + H2O <=> 1-Phosphatidyl-1D-myo-inositol 5-phosphate + Orthophosphate (R10928, EC 3.1.3.95). Catalysed by myotubularin: MTM1; myotubularin-related protein 1/2: MTMR1 (103922844), MTMR2 (103926050); myotubularin-related protein 3/4: MTMR4 (103916599), MTMR3 (103923641); myotubularin-related protein 6/7/8: MTMR8 (103917148), MTMR6 (103920195), MTMR7 (103926333); myotubularin-related protein 14: MTMR14 (103921903).
  1-Phosphatidyl-1D-myo-inositol 5-phosphate => 1-Phosphatidyl-D-myo-inositol 4,5-bisphosphate. ATP + 1-Phosphatidyl-1D-myo-inositol 5-phosphate <=> ADP + 1-Phosphatidyl-D-myo-inositol 4,5-bisphosphate (R05803, EC 2.7.1.149). Catalysed by 1-phosphatidylinositol-5-phosphate 4-kinase: PIP4K2B (103918315), PIP4K2A (103922423).
  1-Phosphatidyl-D-myo-inositol 4,5-bisphosphate => Phosphatidylinositol-3,4,5-trisphosphate. ATP + 1-Phosphatidyl-D-myo-inositol 4,5-bisphosphate <=> ADP + Phosphatidylinositol-3,4,5-trisphosphate (R04545, EC 2.7.1.153). Catalysed by phosphatidylinositol-4,5-bisphosphate 3-kinase catalytic subunit alpha/beta/delta: PIK3CA (103914966), PIK3CB (103917840), PIK3CD (103917969); phosphoinositide-3-kinase regulatory subunit alpha/beta/delta: PIK3R3, PIK3R1, PIK3R2.
  Phosphatidylinositol-3,4,5-trisphosphate => 1-Phosphatidyl-D-myo-inositol 4,5-bisphosphate. Phosphatidylinositol-3,4,5-trisphosphate + H2O <=> 1-Phosphatidyl-D-myo-inositol 4,5-bisphosphate + Orthophosphate (R04513, EC 3.1.3.67). Catalysed by phosphatidylinositol-3,4,5-trisphosphate 3-phosphatase and dual-specificity protein phosphatase PTEN: PTEN.
  1-Phosphatidyl-D-myo-inositol 4,5-bisphosphate => 1-Phosphatidyl-1D-myo-inositol 5-phosphate. 1-Phosphatidyl-D-myo-inositol 4,5-bisphosphate + H2O <=> 1-Phosphatidyl-1D-myo-inositol 5-phosphate + Orthophosphate (R08981, EC 3.1.3.78). Catalysed by phosphatidylinositol-4,5-bisphosphate 4-phosphatase: PIP4P2 (103917331).
  Phosphatidylinositol-3,4,5-trisphosphate => 1-Phosphatidyl-1D-myo-inositol 3,4-bisphosphate. Phosphatidylinositol-3,4,5-trisphosphate + H2O <=> 1-Phosphatidyl-1D-myo-inositol 3,4-bisphosphate + Orthophosphate (R09827, EC 3.1.3.36, 3.1.3.86). Catalysed by inositol polyphosphate 5-phosphatase INPP5B/F: INPP5B, OCRL; phosphatidylinositol-3,4,5-trisphosphate 5-phosphatase 1: INPP5D (103912729); phosphatidylinositol-3,4,5-trisphosphate 5-phosphatase 2: 103919205; inositol polyphosphate 5-phosphatase INPP5E: INPP5E; synaptojanin: SYNJ2, SYNJ1.
  1-Phosphatidyl-1D-myo-inositol 3,4-bisphosphate => 1-Phosphatidyl-1D-myo-inositol 4-phosphate. 1-Phosphatidyl-1D-myo-inositol 3,4-bisphosphate + H2O <=> 1-Phosphatidyl-1D-myo-inositol 4-phosphate + Orthophosphate (R06875, EC 3.1.3.64). Catalysed by myotubularin: MTM1.
  1-Phosphatidyl-1D-myo-inositol 4-phosphate => 1,2-Diacyl-sn-glycerol + 1D-myo-Inositol 1,4-bisphosphate. 1-Phosphatidyl-1D-myo-inositol 4-phosphate + H2O <=> 1D-myo-Inositol 1,4-bisphosphate + 1,2-Diacyl-sn-glycerol (R10952, EC 3.1.4.11). Catalysed by phosphatidylinositol phospholipase C, gamma-1: PLCG1, 103925979; phosphatidylinositol phospholipase C, delta: PLCD4, PLCD3, PLCD1; phosphatidylinositol phospholipase C, beta: PLCB4, PLCB1, PLCB2; phosphatidylinositol phospholipase C, gamma-2: PLCG2; phosphatidylinositol phospholipase C, epsilon: PLCE1; phosphatidylinositol phospholipase C, zeta: PLCZ1.
  1-Phosphatidyl-1D-myo-inositol 4-phosphate => 1-Phosphatidyl-D-myo-inositol. 1-Phosphatidyl-1D-myo-inositol 4-phosphate + H2O <=> 1-Phosphatidyl-D-myo-inositol + Orthophosphate (R11680, EC 3.1.3.-). Catalysed by phosphatidylinositol 4-phosphatase: SACM1L (103923092); phosphatidylinositol 4-phosphatase: INPP5F (103918546).
  1-Phosphatidyl-D-myo-inositol => 1-Phosphatidyl-1D-myo-inositol 5-phosphate. ATP + 1-Phosphatidyl-D-myo-inositol <=> ADP + 1-Phosphatidyl-1D-myo-inositol 5-phosphate (R10951, EC 2.7.1.150). Catalysed by 1-phosphatidylinositol-3-phosphate 5-kinase: PIKFYVE.

[Other genes on the map]
  CALM1 (103912997): LOW QUALITY PROTEIN: calmodulin [K02183]
  CALM2 (103914306): calmodulin [K02183]
  CALML4 (103914806): calmodulin-like protein 4 [K02183]
  103922825: calmodulin, striated muscle [K02183]
  PRKCA (103916720): protein kinase C alpha type [K02677; EC 2.7.11.13]
  ITPR1 (103922482): inositol 1,4,5-trisphosphate receptor type 1 [K04958]
  ITPR2 (103924320): inositol 1,4,5-trisphosphate receptor type 2 [K04959]
  ITPR3 (103919873): inositol 1,4,5-trisphosphate receptor type 3 [K04960]
  BPNT2 (103923697): inositol monophosphatase 3 [K15759; EC 3.1.3.7]
  PRKCB (103921911): LOW QUALITY PROTEIN: protein kinase C beta type [K19662; EC 2.7.11.13]
